Lipopolysaccharide biosynthesis in Erwinia psidii IBSBF 435
Subsystem of AGORA2 Erwinia psidii IBSBF 435, a genome-scale metabolic model of Erwinia psidii IBSBF 435, version 2.01. It holds 30 reactions and 19 genes.

1. 3-deoxy-D-manno-octulosonic-acid 8-phosphate synthease, reversible (KDOPSr), EC 2.5.1.55
   D-Arabinose 5-phosphate + H2O + Phosphoenolpyruvate <-> 3-Deoxy-D-manno-octulosonate 8-phosphate + phosphate  (cytosol)
   Genes: Erwinia_psidii_IBSBF_435__.RAST.CDS.3582

2. 3-deoxy-manno-octulosonate-8-phosphatase (KDOPP), EC 3.1.3.45
   H2O + 3-Deoxy-D-manno-octulosonate 8-phosphate -> 3-Deoxy-D-manno-2-octulosonate + phosphate  (cytosol)
   Genes: Erwinia_psidii_IBSBF_435__.RAST.CDS.1078

3. 3-deoxy-manno-octulosonate cytidylyltransferase (KDOCT2), EC 2.7.7.38
   CTP + 3-Deoxy-D-manno-2-octulosonate -> CMP-3-deoxy-D-manno-octulosonate + Diphosphate  (cytosol)
   Genes: Erwinia_psidii_IBSBF_435__.RAST.CDS.4256

4. 3-deoxy-D-manno-octulosonic acid transferase (CDOSKT), EC 2.4.99.13
   CMP-3-deoxy-D-manno-octulosonate + KDO-lipid IV(A) <-> CMP + H+ + KDO(2)-lipid IV(A)  (cytosol)
   Genes: Erwinia_psidii_IBSBF_435__.RAST.CDS.1248

5. Endotoxin Synthesis (lauroyl transferase) (EDTXS1), EC 2.3.1.-
   Dodecanoyl-ACP (n-C12:0ACP) + KDO(2)-lipid IV(A) -> acyl carrier protein + KDO(2)-lipid IV(A) with laurate  (cytosol)
   Genes: Erwinia_psidii_IBSBF_435__.RAST.CDS.3035 or Erwinia_psidii_IBSBF_435__.RAST.CDS.1013 or Erwinia_psidii_IBSBF_435__.RAST.CDS.2502

6. Endotoxin Synthesis (myristoyl transferase) (EDTXS2), EC 2.3.1.-
   KDO(2)-lipid IV(A) with laurate + Myristoyl-ACP (n-C14:0ACP) -> acyl carrier protein + KDO(2)-lipid (A)  (cytosol)

7. heptosyltransferase I (LPS core synthesis) (HEPT1), EC 2.4.1.-
   ADP-L-glycero-D-manno-heptose + KDO(2)-lipid (A) -> ADP + H+ + heptosyl-kdo2-lipidA  (cytosol)
   Genes: Erwinia_psidii_IBSBF_435__.RAST.CDS.1240

8. heptosyltransferase II (LPS core synthesis) (HEPT2), EC 2.4.1.-
   ADP-L-glycero-D-manno-heptose + heptosyl-kdo2-lipidA -> ADP + H+ + heptosyl-heptosyl-kdo2-lipidA  (cytosol)
   Genes: Erwinia_psidii_IBSBF_435__.RAST.CDS.1239

9. LPS heptose kinase I (LPS core synthesis) (HEPK1), EC 2.7.1.166
   ATP + heptosyl-heptosyl-kdo2-lipidA -> ADP + H+ + phospho-heptosyl-heptosyl-kdo2-lipidA  (cytosol)

10. heptosyltransferase III (LPS core synthesis) (HEPT3), EC 2.4.1.-
   ADP-L-glycero-D-manno-heptose + phospho-heptosyl-heptosyl-kdo2-lipidA -> ADP + H+ + heptosyl-phospho-heptosyl-heptosyl-kdo2-lipidA  (cytosol)
   Genes: Erwinia_psidii_IBSBF_435__.RAST.CDS.1246

11. LPS heptose kinase II (LPS core synthesis) (HEPK2), EC 2.7.1.167
   ATP + heptosyl-phospho-heptosyl-heptosyl-kdo2-lipidA -> ADP + H+ + phospho-heptosyl-phospho-heptosyl-heptosyl-kdo2-lipidA  (cytosol)

12. 3-deoxy-D-manno-octulosonic acid transferase III (LPS core biosynthesis) (MOAT3C), EC 2.4.99.12
   CMP-3-deoxy-D-manno-octulosonate + phospho-heptosyl-phospho-heptosyl-heptosyl-kdo2-lipidA -> CMP + H+ + kdo-phospho-heptosyl-phospho-heptosyl-heptosyl-kdo2-lipidA  (cytosol)

13. rhamnosyltransferase I (LPS core biosynthesis) (RHAT1), EC 2.4.1.-
   dTDP-L-rhamnose + kdo-phospho-heptosyl-phospho-heptosyl-heptosyl-kdo2-lipidA -> dTDP + H+ + inner core oligosaccharide lipid A (E coli)  (cytosol)

14. glucosyltransferase I (LPS core synthesis) (GLCTR1), EC 2.4.1.-
   inner core oligosaccharide lipid A (E coli) + UDPglucose -> glucosyl-inner core oligosaccharide lipid A + H+ + UDP  (cytosol)
   Genes: Erwinia_psidii_IBSBF_435__.RAST.CDS.1247

15. galactosyltransferase I (LPS core synthesis) (GALT1), EC 2.4.1.-
   glucosyl-inner core oligosaccharide lipid A + UDPglucose -> galactosyl-glucosyl-inner core oligosaccharide lipid A + H+ + UDP  (cytosol)

16. glucosyltransferase II (LPS core synthesis) (GLCTR2), EC 2.4.1.-
   galactosyl-glucosyl-inner core oligosaccharide lipid A + UDPglucose -> glucosyl-galactosyl-glucosyl-inner core oligosaccharide lipid A + H+ + UDP  (cytosol)

17. glucosyltransferase III (LPS core synthesis) (GLCTR3), EC 2.4.1.-
   glucosyl-galactosyl-glucosyl-inner core oligosaccharide lipid A + UDPglucose -> glucosyl-glucosyl-galactosyl-glucosyl-inner core oligosaccharide lipid A + H+ + UDP  (cytosol)

18. heptosyltransferase IV (LPS core synthesis) (HEPT4), EC 2.4.1.56
   ADP-L-glycero-D-manno-heptose + glucosyl-glucosyl-galactosyl-glucosyl-inner core oligosaccharide lipid A -> ADP + core oligosaccharide lipid A + H+  (cytosol)

19. 3-deoxy-D-manno-octulosonic acid transferase (MOAT), EC 2.4.99.12
   CMP-3-deoxy-D-manno-octulosonate + 2,3,23-Tetrakis(beta-hydroxymyristoyl)-D-glucosaminyl-1,6-beta-D-glucosamine 1,4-bisphosphate -> CMP + H+ + KDO-lipid IV(A)  (cytosol)
   Genes: Erwinia_psidii_IBSBF_435__.RAST.CDS.1248

20. sedoheptulose 7-phosphate isomerase (reversible) (S7PIr), EC 5.3.1.-
   Sedoheptulose 7-phosphate <-> D-Glycero-D-manno-heptose 7-phosphate  (cytosol)

21. D-glycero-D-manno-heptose 7-phosphate kinase (GMHEPK), EC 2.7.1.167, 2.7.7.70
   ATP + D-Glycero-D-manno-heptose 7-phosphate -> ADP + D-Glycero-D-manno-heptose 1,7-bisphosphate + H+  (cytosol)

22. D-glycero-D-manno-heptose 1,7-bisphosphate phosphatase (GMHEPPA), EC 3.1.3.82, 3.1.3.83
   D-Glycero-D-manno-heptose 1,7-bisphosphate + H2O -> D-Glycero-D-manno-heptose 1-phosphate + phosphate  (cytosol)
   Genes: Erwinia_psidii_IBSBF_435__.RAST.CDS.3862

23. D-glycero-D-manno-hepose 1-phosphate adenyltransferase (GMHEPAT), EC 2.7.1.167, 2.7.7.70
   ATP + D-Glycero-D-manno-heptose 1-phosphate + H+ -> ADP-D-glycero-D-manno-heptose + Diphosphate  (cytosol)

24. ADP-D-glycero-D-manno-heptose epimerase (AGMHE), EC 5.1.3.20
   ADP-D-glycero-D-manno-heptose -> ADP-L-glycero-D-manno-heptose  (cytosol)
   Genes: Erwinia_psidii_IBSBF_435__.RAST.CDS.1238

25. dTDP-4-dehydrorhamnose reductase, reversible (TDPDRRr), EC 1.1.1.133
   dTDP-4-dehydro-6-deoxy-L-mannose(2-) + H+ + NADPH <-> dTDP-L-rhamnose + NADP+  (cytosol)
   Genes: Erwinia_psidii_IBSBF_435__.RAST.CDS.46

26. UDP-3-O-acetylglucosamine deacetylase (UHGADA), EC 3.5.1.108
   H2O + UDP-3-O-(3-hydroxytetradecanoyl)-N-acetylglucosamine -> Acetate + UDP-3-O-(3-hydroxytetradecanoyl)-D-glucosamine  (cytosol)
   Genes: Erwinia_psidii_IBSBF_435__.RAST.CDS.2350

27. UDP-3-O-(3-hydroxymyristoyl)glucosamine acyltransferase (U23GAAT), EC 2.3.1.191
   (R)-3-Hydroxytetradecanoyl-[acyl-carrier protein] + UDP-3-O-(3-hydroxytetradecanoyl)-D-glucosamine -> acyl carrier protein + H+ + UDP-2,3-bis(3-hydroxytetradecanoyl)glucosamine  (cytosol)
   Genes: Erwinia_psidii_IBSBF_435__.RAST.CDS.3886

28. Lipid A disaccaride synthase (LPADSS), EC 2.4.1.182
   2,3-Bis(3-hydroxytetradecanoyl)-beta-D-glucosaminyl 1-phosphate + UDP-2,3-bis(3-hydroxytetradecanoyl)glucosamine -> H+ + Lipid A Disaccharide + UDP  (cytosol)
   Genes: Erwinia_psidii_IBSBF_435__.RAST.CDS.3883

29. Tetraacyldisaccharide 4kinase (TDSK), EC 2.7.1.130
   ATP + Lipid A Disaccharide -> ADP + H+ + 2,3,23-Tetrakis(beta-hydroxymyristoyl)-D-glucosaminyl-1,6-beta-D-glucosamine 1,4-bisphosphate  (cytosol)
   Genes: Erwinia_psidii_IBSBF_435__.RAST.CDS.4259

30. UDP-sugar hydrolase (USHD), EC 3.6.1.45
   H2O + UDP-2,3-bis(3-hydroxytetradecanoyl)glucosamine -> 2 H+ + 2,3-Bis(3-hydroxytetradecanoyl)-beta-D-glucosaminyl 1-phosphate + UMP  (cytosol)
   Genes: Erwinia_psidii_IBSBF_435__.RAST.CDS.1360

Genes: Erwinia_psidii_IBSBF_435__.RAST.CDS.1238, Erwinia_psidii_IBSBF_435__.RAST.CDS.1248, Erwinia_psidii_IBSBF_435__.RAST.CDS.3035, Erwinia_psidii_IBSBF_435__.RAST.CDS.1013, Erwinia_psidii_IBSBF_435__.RAST.CDS.2502, Erwinia_psidii_IBSBF_435__.RAST.CDS.1247, Erwinia_psidii_IBSBF_435__.RAST.CDS.3862, Erwinia_psidii_IBSBF_435__.RAST.CDS.1240, Erwinia_psidii_IBSBF_435__.RAST.CDS.1239, Erwinia_psidii_IBSBF_435__.RAST.CDS.1246, Erwinia_psidii_IBSBF_435__.RAST.CDS.4256, Erwinia_psidii_IBSBF_435__.RAST.CDS.1078, Erwinia_psidii_IBSBF_435__.RAST.CDS.3582, Erwinia_psidii_IBSBF_435__.RAST.CDS.3883, Erwinia_psidii_IBSBF_435__.RAST.CDS.46, Erwinia_psidii_IBSBF_435__.RAST.CDS.4259, Erwinia_psidii_IBSBF_435__.RAST.CDS.3886, Erwinia_psidii_IBSBF_435__.RAST.CDS.2350, Erwinia_psidii_IBSBF_435__.RAST.CDS.1360